EMBL GEMs Lactobacillus sharpeae JCM 1186 DSM 20505: Transport, extracellular
Organism: Lactobacillus sharpeae JCM 1186 DSM 20505
31 reactions and 16 genes.
The model file names no subsystems; reactions are grouped by the subsystem or pathway that their identifiers have in BiGG, VMH, KEGG or MetaCyc, so a group may be only a fragment of its pathway.

reaction | equation | compartment | EC | gene rule | PMID
ACALDt: Acetaldehyde reversible transport | Acetaldehyde [extracellular space] <-> Acetaldehyde [cytosol] | several | - | none (spontaneous) | -
ALAt2r: L alanine reversible transport via proton symport | L-Alanine [extracellular space] + H+ [extracellular space] <-> L-Alanine [cytosol] + H+ [cytosol] | several | - | WP_056975356.1 | -
ARGt2r: L arganine reversible transport via proton symport | L-Arginine [extracellular space] + H+ [extracellular space] -> L-Arginine [cytosol] + H+ [cytosol] | several | - | WP_056975542.1 | -
BUTt2r: Butyrate transport via proton symport, reversible | Butyrate (n-C4:0) [extracellular space] + H+ [extracellular space] <-> Butyrate (n-C4:0) [cytosol] + H+ [cytosol] | several | - | - | -
BZt: Benzoate transport (diffusion) | Benzoate [extracellular space] <-> Benzoate [cytosol] | several | - | none (spontaneous) | -
CHLt2: Choline transport via proton symport | Choline [extracellular space] + H+ [extracellular space] <-> Choline [cytosol] + H+ [cytosol] | several | - | WP_082620465.1 | -
CO2t: CO2 transporter via diffusion | CO2 [extracellular space] <-> CO2 [cytosol] | several | - | none (spontaneous) | -
DAPabc: M-diaminopimelic acid ABC transport | ATP [cytosol] + H2O [cytosol] + Meso-2,6-Diaminoheptanedioate [extracellular space] -> Meso-2,6-Diaminoheptanedioate [cytosol] + ADP [cytosol] + H+ [cytosol] + Phosphate [cytosol] | several | - | - | -
DINSt2: Deoxyinosine transport in via proton symport | Deoxyinosine [extracellular space] + H+ [extracellular space] -> Deoxyinosine [cytosol] + H+ [cytosol] | several | - | - | -
DRIBabc: Deoxyribose transport via ABC system | ATP [cytosol] + H2O [cytosol] + Deoxyribose [extracellular space] -> ADP [cytosol] + H+ [cytosol] + Phosphate [cytosol] + Deoxyribose [cytosol] | several | - | - | -
GLYALDt: Glyceraldehyde facilitated diffusion | D-Glyceraldehyde [extracellular space] <-> D-Glyceraldehyde [cytosol] | several | - | WP_054677146.1 or WP_054679188.1 | -
GLYCt: Glycerol transport via channel | Glycerol [cytosol] <-> Glycerol [extracellular space] | several | - | WP_054677146.1 or WP_054679188.1 or WP_056976355.1 | -
GLYt2r: Glycine reversible transport via proton symport | Glycine [extracellular space] + H+ [extracellular space] <-> Glycine [cytosol] + H+ [cytosol] | several | - | WP_056975293.1 or WP_056975356.1 or WP_056976265.1 | -
GUAt2r: Guanine reversible transport via proton symport | Guanine [extracellular space] + H+ [extracellular space] -> Guanine [cytosol] + H+ [cytosol] | several | - | WP_056975579.1 or WP_056975641.1 | -
H2Ot: H2O transport via diffusion | H2O [extracellular space] <-> H2O [cytosol] | several | - | WP_054677146.1 (can also be spontaneous) | -
H2St | Hydrogen sulfide [extracellular space] <-> Hydrogen sulfide [cytosol] | several | - | none (spontaneous) | -
HXANt2r: Hypoxanthine reversible transport via proton symport | H+ [extracellular space] + Hypoxanthine [extracellular space] -> H+ [cytosol] + Hypoxanthine [cytosol] | several | - | WP_056975579.1 or WP_056975641.1 | -
LYSt2r: L lysine reversible transport via proton symport | H+ [extracellular space] + L-Lysine [extracellular space] -> H+ [cytosol] + L-Lysine [cytosol] | several | - | WP_056975289.1 | -
NAt3_1: Sodium proton antiporter  HNA is 11 | Sodium [cytosol] + H+ [extracellular space] -> H+ [cytosol] + Sodium [extracellular space] | several | - | WP_054678266.1 or WP_056976079.1 | -
NH4t: Ammonia reversible transport | Ammonium [extracellular space] <-> Ammonium [cytosol] | several | - | none (spontaneous) | -
NMNP: NMN permease | NMN [extracellular space] -> NMN [cytosol] | several | - | - | -
NMNt7: NMN transport via NMN glycohydrolase | H2O [cytosol] + NMN [extracellular space] -> H+ [cytosol] + Nicotinamide [cytosol] + Alpha-D-Ribose 5-phosphate [cytosol] | several | 3.2.2.14 | - | -
O2t: O2 transport  diffusion | O2 [extracellular space] <-> O2 [cytosol] | several | - | none (spontaneous) | -
PTRCORNt7: Putrescine/ornithine antiporter | Ornithine [cytosol] + Putrescine [extracellular space] <-> Putrescine [cytosol] + Ornithine [extracellular space] | several | - | - | -
SERt4: L-serine via sodium symport | Sodium [extracellular space] + L-Serine [extracellular space] -> Sodium [cytosol] + L-Serine [cytosol] | several | - | WP_056976262.1 | -
SO4t4_2: SO4t4 2 | 2 Sodium [extracellular space] + Sulfate [extracellular space] -> 2 Sodium [cytosol] + Sulfate [cytosol] | several | - | - | -
SPMDt3: Spermidine transport out via proton antiport | Spermidine [cytosol] + H+ [extracellular space] -> H+ [cytosol] + Spermidine [extracellular space] | several | - | WP_054677607.1 | -
SUCCt2r: Succinate transport via proton symport | H+ [extracellular space] + Succinate [extracellular space] <-> H+ [cytosol] + Succinate [cytosol] | several | - | - | -
THRt4: L-threonine  via sodium symport | Sodium [extracellular space] + L-Threonine [extracellular space] -> Sodium [cytosol] + L-Threonine [cytosol] | several | - | WP_056976262.1 | -
UREAt: Urea transport via facilitate diffusion | Urea [extracellular space] <-> Urea [cytosol] | several | - | WP_054677146.1 or WP_054679188.1 | -
XANt: Xanthine reversible transport | Xanthine [extracellular space] <-> Xanthine [cytosol] | several | - | WP_054675847.1 | -

Genes: WP_056975356.1, WP_056975542.1, WP_082620465.1, WP_054677146.1, WP_054679188.1, WP_056976355.1, WP_056975293.1, WP_056976265.1, WP_056975579.1, WP_056975641.1, WP_056975289.1, WP_054678266.1, WP_056976079.1, WP_056976262.1, WP_054677607.1, WP_054675847.1